Organism: Beta vulgaris subsp. vulgaris
Source: MapMan bin assignment (MapMan store resource 534)

Genes assigned to this bin (1):
- bv6_147260_ihnw

MapMan bin: Protein homeostasis > ubiquitin-proteasome system > 26S proteasome > 20S core particle > beta-type components > component beta type-2
Identifier: 19.2.5.1.2.2
Parent bin: Protein homeostasis > ubiquitin-proteasome system > 26S proteasome > 20S core particle > beta-type components
